Betaine biosynthesis via choline pathway in Actinoplanes derwentensis

Class: Amine and polyamine biosynthesis. Proteins placed by automatic annotation (unreviewed entries).

Sub-pathway: betaine aldehyde from choline (cytochrome c reductase route)
Step 1 of 1: choline dehydrogenase (EC 1.1.99.1). Genes: SAMN04489716_3917 (A0A1H2AK83)
  choline + A = betaine aldehyde + AH2 [RHEA:17433]
